Pathway: Cytoskeleton in muscle cells - Chiloscyllium punctatum (brownbanded bambooshark)
KEGG pathway cpun04820
Organism: Chiloscyllium punctatum (brownbanded bambooshark) (Eukaryotes > Animals > other Vertebrates > Cartilaginous fishes)
Projected from a reference pathway through KEGG orthologs, so not all of it need apply to this organism.
Class: Cellular Processes > Cell motility

Genes:
  ampd1 (140467196): AMP deaminase [K01490; EC 3.5.4.6]
  140467429: AMP deaminase [K01490; EC 3.5.4.6]
  ampd3a (140493699): AMP deaminase [K01490; EC 3.5.4.6]
  atp1b3a (140478685): (RefSeq) sodium\/potassium-transporting ATPase subunit beta-3a [K01540]
  140486275: sodium\/potassium-transporting ATPase subunit beta-1-like [K01540]
  atp1b2b (140492642): (RefSeq) sodium\/potassium-transporting ATPase subunit beta-2b isoform X1 [K01540]
  atp1b4 (140496037): (RefSeq) protein ATP1B4 [K01540]
  eno1a (140486939): enolase 1/2/3 [K01689; EC 4.2.1.11]
  140492658: enolase 1/2/3 [K01689; EC 4.2.1.11]
  fmn2b (140482862): (RefSeq) formin-2 isoform X1 [K02184]
  daam2 (140457088): (RefSeq) disheveled-associated activator of morphogenesis 2 isoform X1 [K04512]
  daam1a (140476360): (RefSeq) disheveled-associated activator of morphogenesis 1 isoform X1 [K04512]
  dcn (140457959): decorin [K04660]
  140467104: decorin [K04660]
  lama2 (140462712): laminin, alpha 1/2 [K05637]
  lama1 (140476931): laminin, alpha 1/2 [K05637]
  140464004: actin, cytoplasmic type 5 [K05692]
  actb2 (140464365): (RefSeq) actin, cytoplasmic 2 [K05692]
  140476837: actin-3-like [K05692]
  140476838: actin, non-muscle 6.2 [K05692]
  140476839: actin, non-muscle 6.2-like [K05692]
  140476840: actin, non-muscle 6.2-like [K05692]
  140476998: actin, cytoplasmic 2-like [K05692]
  140476999: actin, cytoplasmic type 5-like [K05692]
  140477000: actin, cytoplasmic-like [K05692]
  140484676: vinculin isoform X1 [K05700]
  140481925: fibronectin 1 [K05717]
  140480764: integrin beta-1-like isoform X1 [K05719]
  140480767: integrin beta-1-like [K05719]
  140481953: myosin light chain 1, skeletal muscle isoform-like isoform X1 [K05738]
  140481653: protein diaphanous homolog 3-like isoform X1 [K05745]
  140491842: protein diaphanous homolog 1-like [K05745]
  diaph2 (140495691): (RefSeq) protein diaphanous homolog 2 isoform X1 [K05745]
  140483695: troponin C, slow skeletal and cardiac muscles [K05865]
  sptan1 (140469453): (RefSeq) spectrin alpha chain, non-erythrocytic 1 isoform X1 [K06114]
  140454472: spectrin beta chain, non-erythrocytic 1-like [K06115]
  140476474: spectrin beta chain, non-erythrocytic 1-like isoform X1 [K06115]
  sptbn5 (140476572): (RefSeq) spectrin beta chain, non-erythrocytic 5 isoform X1 [K06115]
  sptbn1 (140483030): (RefSeq) spectrin beta chain, non-erythrocytic 1 isoform X1 [K06115]
  140465831: collagen type I alpha [K06236]
  col1a2 (140480519): collagen type I alpha [K06236]
  140481614: uncharacterized protein [K06237]
  140464960: collagen type VI alpha [K06238]
  col6a1 (140481923): collagen type VI alpha [K06238]
  col6a2 (140481924): collagen type VI alpha [K06238]
  col6a3 (140481977): collagen type VI alpha [K06238]
  140481978: collagen type VI alpha [K06238]
  agrn (140486950): agrin [K06254]
  hspg2 (140487170): basement membrane-specific heparan sulfate proteoglycan core protein [K06255]
  dag1 (140483903): dystroglycan 1 [K06265]
  140478845: talin-1 isoform X1 [K06271]
  itga1 (140477817): (RefSeq) integrin alpha-1 [K06480]
  140477769: integrin alpha-2-like [K06481]
  itga3b (140465838): (RefSeq) integrin alpha-3b isoform X1 [K06482]
  itga4 (140482111): (RefSeq) integrin alpha-4 [K06483]
  140471350: LOW QUALITY PROTEIN: integrin alpha-5-like [K06484]
  140482187: integrin alpha-6-like isoform X1 [K06485]
  itgav (140482095): (RefSeq) integrin alpha-V [K06487]
  140465914: integrin beta-3-like [K06493]
  itgb4 (140463794): (RefSeq) integrin beta-4 isoform X1 [K06525]
  140471242: integrin alpha 7 [K06583]
  140465885: integrin alpha 8 [K06584]
  itga8 (140480661): integrin alpha 8 [K06584]
  itga9 (140477349): integrin alpha 9 [K06585]
  140453984: integrin alpha 10 [K06586]
  itga11a (140469045): integrin alpha 11 [K06587]
  itgb5 (140482301): integrin beta 5 [K06588]
  itgb6 (140482263): integrin beta 6 [K06589]
  itgb8 (140480458): integrin beta 8 [K06591]
  140458518: fibrillin 1 [K06825]
  nid1a (140464465): nidogen (entactin) [K06826]
  nid2a (140476305): nidogen (entactin) [K06826]
  140480684: vimentin-like [K07606]
  140480685: type III intermediate filament-like [K07606]
  140481826: glial fibrillary acidic protein-like [K07606]
  140494628: vimentin-like [K07606]
  140460269: desmin isoform X1 [K07610]
  desmb (140482463): (RefSeq) desmin b [K07610]
  lmnb1 (140486083): (RefSeq) lamin-B1 isoform X1 [K07611]
  lmnb2 (140494592): (RefSeq) lamin-B2 [K07611]
  col9a2 (140453688): collagen type IX alpha [K08131]
  col9a3 (140462822): collagen type IX alpha [K08131]
  col9a1b (140463740): collagen type IX alpha [K08131]
  140476952: collagen type IX alpha [K08131]
  140485944: ankyrin-2-like isoform X1 [K09255]
  ank3b (140463632): (RefSeq) ankyrin-3 isoform X1 [K09259]
  140454022: uncharacterized protein isoform X1 [K09290]
  140467145: cysteine and glycine-rich protein [K09377]
  csrp3 (140493382): cysteine and glycine-rich protein [K09377]
  140481335: junction plakoglobin-like [K10056]
  140487998: myosin regulatory light chain 2, ventricular\/cardiac muscle isoform [K10351]
  140463907: myosin-10 isoform X1 [K10352]
  myh11b (140464714): (RefSeq) myosin-11 isoform X1 [K10352]
  140489198: myosin-9-like isoform X1 [K10352]
  140457834: F-actin-capping protein subunit alpha-2 [K10364]
  capza1b (140467486): (RefSeq) F-actin-capping protein subunit alpha-1b isoform X1 [K10364]
  140483868: F-actin-capping protein subunit alpha-2-like [K10364]
  capzb (140487077): (RefSeq) F-actin-capping protein subunit beta isoform X1 [K10365]
  140483389: utrophin-like isoform X1 [K10366]
  dmd (140486201): (RefSeq) dystrophin isoform X1 [K10366]
  tmod2 (140468951): (RefSeq) tropomodulin-2 isoform X1 [K10370]
  tmod1 (140491613): (RefSeq) tropomodulin-1 isoform X1 [K10370]
  140466594: troponin I, slow skeletal muscle-like [K10371]
  140466693: troponin I, slow skeletal muscle-like [K10371]
  140467058: troponin I, slow skeletal muscle-like [K10371]
  tnnt1 (140489345): (RefSeq) troponin T, slow skeletal muscle [K10372]
  tpm1 (140458476): (RefSeq) tropomyosin alpha-1 chain isoform X1 [K10373]
  140478857: uncharacterized protein isoform X1 [K10373]
  140494475: tropomyosin alpha-3 chain isoform X1 [K10375]
  dspa (140477245): (RefSeq) desmoplakin-A isoform X1 [K10381]
  140480941: LOW QUALITY PROTEIN: plectin-like [K10388]
  trim54 (140454314): tripartite motif-containing protein 54 [K10653]
  140463158: troponin C, skeletal muscle-like isoform X1 [K12042]
  140463203: troponin C, skeletal muscle-like [K12042]
  140463204: troponin C, skeletal muscle-like [K12042]
  140493597: troponin I, fast skeletal muscle-like [K12043]
  140467141: troponin T, cardiac muscle-like isoform X1 [K12045]
  140466697: troponin T, cardiac muscle isoforms-like [K12046]
  140493592: troponin T, fast skeletal muscle isoforms-like isoform X1 [K12046]
  140457163: actin, alpha cardiac muscle 1-like [K12314]
  140476424: actin, alpha cardiac muscle 1 [K12314]
  mybpc1 (140458027): (RefSeq) myosin-binding protein C, slow-type isoform X1 [K12557]
  mybpc2a (140489324): (RefSeq) myosin binding protein Ca isoform X1 [K12558]
  sgcd (140491972): delta-sarcoglycan [K12563]
  sgcg (140481343): gamma-sarcoglycan [K12564]
  sgcb (140476484): beta-sarcoglycan [K12566]
  ttn.2 (140482118): (RefSeq) titin [K12567; EC 2.7.11.1]
  140493459: myosin-binding protein C, cardiac-type [K12568]
  140468764: lamin-B3-like isoform X1 [K12641]
  140457924: plakophilin 2 [K12642]
  140477010: myosin light polypeptide 6-like [K12749]
  myl4 (140465928): (RefSeq) myosin light chain 4 [K12750]
  140485632: myosin light chain 5-like [K12753]
  myl7 (140459685): (RefSeq) myosin regulatory light chain 2, atrial isoform [K12754]
  140462941: myosin regulatory light polypeptide 9 [K12755]
  sdc2 (140477027): (RefSeq) syndecan-2 isoform X1 [K16336]
  140453396: syndecan 3 [K16337]
  sdc4 (140462845): syndecan 4 [K16338]
  thbs1b (140476452): thrombospondin 1 [K16857]
  fbln1 (140458150): fibulin 1/2 [K17307]
  140470062: fibulin 1/2 [K17307]
  fbln2 (140483743): fibulin 1/2 [K17307]
  obscnb (140480830): obscurin-RhoGEF [K17531; EC 2.7.11.1]
  140482474: obscurin-RhoGEF [K17531; EC 2.7.11.1]
  neb (140482390): nebulin [K18267]
  140483251: nesprin-1 [K19326]
  sun1b (140464586): SUN domain-containing protein 1/2 [K19347]
  140489164: SUN domain-containing protein 1/2 [K19347]
  lbr (140455582): Delta14-sterol reductase (lamin-B receptor) [K19532; EC 1.3.1.70]
  col5a1 (140469510): collagen alpha-1(V) chain isoform X1 [K19721]
  140484474: PDZ and LIM domain protein 5/6/7 [K19867]
  pdlim5a (140485582): PDZ and LIM domain protein 5/6/7 [K19867]
  pdlim7 (140492112): PDZ and LIM domain protein 5/6/7 [K19867]
  140492070: myotilin-like isoform X1 [K19875]
  140465537: telethonin-like [K19879]
  140465616: telethonin-like [K19879]
  140457139: alpha-actinin-2 isoform X1 [K21073]
  140482857: alpha-actinin-2-like isoform X1 [K21073]
  140463589: ankyrin repeat domain-containing protein 1 [K21433]
  syne3 (140476025): nesprin-3 [K21761]
  mypn (140463653): (RefSeq) myopalladin isoform X1 [K22028]
  140458270: leiomodin-2-like [K22030]
  140467286: leiomodin-1-like isoform X1 [K22030]
  lmod3 (140483838): (RefSeq) leiomodin-3 isoform X1 [K22030]
  sspn (140466750): sarcospan [K22194]
  140492176: fibrillin 2/3 [K23342]
  fbn3 (140494600): fibrillin 2/3 [K23342]
  pdlim2 (140459591): PDZ and LIM domain protein 1/2/3/4 [K23353]
  pdlim1 (140484572): PDZ and LIM domain protein 1/2/3/4 [K23353]
  140491996: PDZ and LIM domain protein 1/2/3/4 [K23353]
  pdlim3b (140496001): PDZ and LIM domain protein 1/2/3/4 [K23353]
  140457050: spectrin beta chain, non-erythrocytic 1-like isoform X1 [K23932]
  fmnl1a (140465900): (RefSeq) formin-like protein 2 isoform X1 [K23957]
  140471076: formin-like protein 3 isoform X1 [K23957]
  140482230: formin-like protein 2 isoform X1 [K23957]
  140476276: inverted formin-2-like [K23958]
  snta1 (140462808): alpha-syntrophin [K24063]
  sntb1 (140477298): beta-syntrophin [K24064]
  sntb2 (140496237): beta-syntrophin [K24064]
  140490881: synaptopodin-2 [K24066]
  140462790: myosin-7-like [K24220]
  140463857: myosin-4-like [K24220]
  140463858: myosin-4 [K24220]
  140463861: myosin-1B-like [K24220]
  140463862: myosin-4-like [K24220]
  140463863: myosin heavy chain, skeletal muscle, adult-like [K24220]
  140480877: myosin-1B-like [K24220]
  fhl3a (140453631): four and a half LIM domains protein 3 [K24414]
  nrap (140463451): nebulin-related-anchoring protein [K24421]
  140467253: myosin-binding protein H [K24494]
  myom3 (140453370): myomesin [K24495]
  myom2b (140464984): myomesin [K24495]
  myom1b (140477098): myomesin [K24495]
  nebl (140480697): (RefSeq) nebulette isoform X1 [K25865]
  140484760: myozenin-1-like [K26050]
  myoz2b (140491143): (RefSeq) myozenin-2b isoform X1 [K26050]
  140491880: myozenin-2 [K26050]
  dtna (140477128): dystrobrevin alpha [K26998]
  140465832: epsilon-sarcoglycan [K27061]
  sgce (140480518): epsilon-sarcoglycan [K27061]
  140476947: zeta-sarcoglycan [K27062]
  140476979: xin actin-binding repeat-containing protein [K27381]
  xirp2b (140482287): xin actin-binding repeat-containing protein [K27381]
  flncb (140466921): (RefSeq) filamin-C isoform X1 [K27393]
  140483557: transmembrane protein 43 [K27488]
